A KEGG organism pathway
Organism: Chromobacterium sp. ATCC 53434 (Prokaryotes > Bacteria > Betaproteobacteria > Chromobacterium)
The steps and any description are KEGG's general ones. This genome's genes are matched to them by orthology.

## Reaction sequence 1 (genes listed for only part of it)
1. D-Fructose 6-phosphate <=> D-Mannose 6-phosphate. D-Mannose 6-phosphate <=> D-Fructose 6-phosphate (R00772, EC 5.3.1.8). Catalysed by mannose-6-phosphate isomerase: manA (CXB49_16250).
2. D-Mannose 6-phosphate <=> D-Mannose 1-phosphate (R01818, EC 5.4.2.8). Catalysed by phosphomannomutase / phosphoglucomutase: CXB49_11800.
3. D-Mannose 1-phosphate => GDP-mannose. Reaction R00885. No gene is listed for this step.

## Further reactions
* D-Fructose 6-phosphate => D-Fructose 1,6-bisphosphate. ATP + D-Fructose 6-phosphate <=> ADP + D-Fructose 1,6-bisphosphate (R00756, EC 2.7.1.11). Catalysed by ATP-dependent phosphofructokinase / diphosphate-dependent phosphofructokinase: CXB49_13690.
* D-Fructose 1,6-bisphosphate => D-Fructose 6-phosphate. D-Fructose 1,6-bisphosphate + H2O <=> D-Fructose 6-phosphate + Orthophosphate (R00762, EC 3.1.3.11). Catalysed by fructose-1,6-bisphosphatase I: CXB49_09655.
* D-Fructose 6-phosphate <=> D-Fructose 1,6-bisphosphate. Diphosphate + D-Fructose 6-phosphate <=> Orthophosphate + D-Fructose 1,6-bisphosphate (R00764, EC 2.7.1.90). Catalysed by ATP-dependent phosphofructokinase / diphosphate-dependent phosphofructokinase: CXB49_13690.
* D-Fructose 1,6-bisphosphate <=> D-Glyceraldehyde 3-phosphate. D-Fructose 1,6-bisphosphate <=> Glycerone phosphate + D-Glyceraldehyde 3-phosphate (R01068, EC 4.1.2.13). Catalysed by fructose-bisphosphate aldolase, class II: CXB49_20675.
* D-Glyceraldehyde 3-phosphate <=> Glycerone phosphate (R01015, EC 5.3.1.1). Catalysed by triosephosphate isomerase (TIM): CXB49_17570.
* D-Fructose 1-phosphate <=> Glycerone phosphate + D-Glyceraldehyde (R02568, EC 4.1.2.13). Catalysed by fructose-bisphosphate aldolase, class II: CXB49_20675.
* D-Fructose 1-phosphate => D-Fructose 1,6-bisphosphate. ATP + D-Fructose 1-phosphate <=> ADP + D-Fructose 1,6-bisphosphate (R13203, EC 2.7.1.56). Catalysed by 1-phosphofructokinase: pfkB (CXB49_06255).
* D-Fructose => D-Fructose 1-phosphate. Protein N(pi)-phospho-L-histidine + D-Fructose <=> Protein histidine + D-Fructose 1-phosphate (R03232, EC 2.7.1.202). Catalysed by fructose PTS system EIIB component: CXB49_16260; fructose PTS system EIIBC or EIIC component: CXB49_06250.
* D-Mannose => D-Mannose 6-phosphate. Protein N(pi)-phospho-L-histidine + D-Mannose <=> Protein histidine + D-Mannose 6-phosphate (R02630, EC 2.7.1.191). Catalysed by mannose PTS system EIIA component: CXB49_00925.

Name of this pathway: Fructose and mannose metabolism - Chromobacterium sp. ATCC 53434
KEGG pathway chro00051
Class: Metabolism > Carbohydrate metabolism
